Organism: Zea mays
Source: MapMan bin assignment (MapMan store resource 537)

Subunit alpha (1):
- LOC100273635 (protein farnesyltransferase/geranylgeranyltransferase type I alphasubunit)

Subunit beta (2):
- LOC100272584 (uncharacterized LOC100272584)
- LOC111921942 (PAS2)

MapMan bin: Protein modification > lipidation > Cys-linked prenylation > type-I protein prenyltransferase heterodimer
Identifier: 18.3.2.1
Parent bin: Protein modification > lipidation > Cys-linked prenylation
Child terms with annotated genes: Protein modification > lipidation > Cys-linked prenylation > type-I protein prenyltransferase heterodimer > subunit alpha (1); Protein modification > lipidation > Cys-linked prenylation > type-I protein prenyltransferase heterodimer > subunit beta (2)
